A KEGG organism pathway
Organism: Mycoplasma suis Illinois (Prokaryotes > Bacteria > Mycoplasmatota > Mycoplasma)
Projected from a reference pathway through KEGG orthologs, so not all of it need apply to this organism.
Only part of this genome's gene assignments is listed here.

Reaction sequence 1 (genes listed for only part of it):
Step 1: IMP => Xanthosine 5'-phosphate. IMP + NAD+ + H2O <=> Xanthosine 5'-phosphate + NADH + H+ (R01130, EC 1.1.1.205). Catalysed by IMP dehydrogenase: guaB (MSU_0478).
Step 2: Xanthosine 5'-phosphate => GMP. ATP + Xanthosine 5'-phosphate + Ammonia <=> AMP + Diphosphate + GMP (R01230, EC 6.3.5.2). Catalysed by GMP synthase (glutamine-hydrolysing): guaA (MSU_0479). Alternatively: ATP + Xanthosine 5'-phosphate + L-Glutamine + H2O <=> AMP + Diphosphate + GMP + L-Glutamate (R01231, EC 6.3.5.2). Catalysed by GMP synthase (glutamine-hydrolysing): guaA.
Step 3: GMP <=> GDP. ATP + GMP <=> ADP + GDP (R00332, EC 2.7.4.8). Catalysed by guanylate kinase: gmk (MSU_0372).
Step 4: GDP <=> GTP. Reaction R00330.

Reaction sequence 2 (genes listed for only part of it):
Step 1: IMP => N6-(1,2-Dicarboxyethyl)-AMP. GTP + IMP + L-Aspartate <=> GDP + Orthophosphate + N6-(1,2-Dicarboxyethyl)-AMP (R01135, EC 6.3.4.4). Catalysed by adenylosuccinate synthase: purA (MSU_0292).
Step 2: N6-(1,2-Dicarboxyethyl)-AMP => AMP. N6-(1,2-Dicarboxyethyl)-AMP <=> Fumarate + AMP (R01083, EC 4.3.2.2). Catalysed by adenylosuccinate lyase: purB (MSU_0708).
Step 3: AMP <=> ADP. ATP + AMP <=> 2 ADP (R00127, EC 2.7.4.3). Catalysed by adenylate kinase: adk (MSU_0439).
Step 4: ADP <=> ATP. Reaction R00331.

Further reactions:
* 1-(5'-Phosphoribosyl)-5-amino-4-(N-succinocarboxamide)-imidazole <=> 1-(5'-Phosphoribosyl)-5-amino-4-imidazolecarboxamide. 1-(5'-Phosphoribosyl)-5-amino-4-(N-succinocarboxamide)-imidazole <=> Fumarate + 1-(5'-Phosphoribosyl)-5-amino-4-imidazolecarboxamide (R04559, EC 4.3.2.2). Catalysed by adenylosuccinate lyase: purB.
* Inosine <=> Hypoxanthine. Inosine + Orthophosphate <=> Hypoxanthine + alpha-D-Ribose 1-phosphate (R01863, EC 2.4.2.1). Catalysed by purine-nucleoside phosphorylase: deoD (MSU_0073).
* Guanosine <=> Guanine. Guanosine + Orthophosphate <=> Guanine + alpha-D-Ribose 1-phosphate (R02147, EC 2.4.2.1). Catalysed by purine-nucleoside phosphorylase: deoD.
* D-Ribose 5-phosphate => 5-Phospho-alpha-D-ribose 1-diphosphate. ATP + D-Ribose 5-phosphate <=> AMP + 5-Phospho-alpha-D-ribose 1-diphosphate (R01049, EC 2.7.6.1). Catalysed by ribose-phosphate pyrophosphokinase: prs (MSU_0015).
* Adenine <=> Deoxyadenosine. Deoxyadenosine + Orthophosphate <=> Adenine + 2-Deoxy-D-ribose 1-phosphate (R02557, EC 2.4.2.1). Catalysed by purine-nucleoside phosphorylase: deoD.
* dAMP <=> dADP. ATP + dAMP <=> ADP + dADP (R01547, EC 2.7.4.3). Catalysed by adenylate kinase: adk.
* Deoxyinosine <=> Hypoxanthine. Deoxyinosine + Orthophosphate <=> Hypoxanthine + 2-Deoxy-D-ribose 1-phosphate (R02748, EC 2.4.2.1). Catalysed by purine-nucleoside phosphorylase: deoD.
* Adenosine <=> Adenine. Adenosine + Orthophosphate <=> Adenine + alpha-D-Ribose 1-phosphate (R01561, EC 2.4.2.1). Catalysed by purine-nucleoside phosphorylase: deoD.
* Xanthosine <=> Xanthine. Xanthosine + Orthophosphate <=> Xanthine + alpha-D-Ribose 1-phosphate (R02297, EC 2.4.2.1). Catalysed by purine-nucleoside phosphorylase: deoD.
* ADP => dADP. dADP + Thioredoxin disulfide + H2O <=> Thioredoxin + ADP (R02017, EC 1.17.4.1). Catalysed by ribonucleoside-diphosphate reductase alpha chain: nrdA (MSU_0309); ribonucleoside-diphosphate reductase beta chain: nrdF (MSU_0311).
* GDP => dGDP. dGDP + Thioredoxin disulfide + H2O <=> GDP + Thioredoxin (R02019, EC 1.17.4.1). Catalysed by ribonucleoside-diphosphate reductase alpha chain: nrdA; ribonucleoside-diphosphate reductase beta chain: nrdF.
* dGMP <=> dGDP. ATP + dGMP <=> ADP + dGDP (R02090, EC 2.7.4.8). Catalysed by guanylate kinase: gmk.
* N6-Succino-2-amino-2'-deoxyadenylate => dZMP. N6-Succino-2-amino-2'-deoxyadenylate <=> dZMP + Fumarate (R12851, EC 4.3.2.2). Catalysed by adenylosuccinate lyase: purB.
* dZMP => dZDP. dZMP + ATP <=> dZDP + ADP (R12852, EC 2.7.4.8). Catalysed by guanylate kinase: gmk.
* Deoxyguanosine <=> Guanine. Deoxyguanosine + Orthophosphate <=> Guanine + 2-Deoxy-D-ribose 1-phosphate (R01969, EC 2.4.2.1). Catalysed by purine-nucleoside phosphorylase: deoD.
* 2',3'-Cyclic AMP => 3'-AMP. 2',3'-Cyclic AMP + H2O <=> 3'-AMP (R03537, EC 3.1.4.16). Catalysed by 2',3'-cyclic-nucleotide 2'-phosphodiesterase: ymdB (MSU_0867).
* 2',3'-Cyclic GMP => Guanosine 3'-phosphate. 2',3'-Cyclic GMP + H2O <=> Guanosine 3'-phosphate (R05135, EC 3.1.4.16). Catalysed by 2',3'-cyclic-nucleotide 2'-phosphodiesterase: ymdB.

This pathway is Purine metabolism - Mycoplasma suis Illinois.
KEGG pathway mss00230
Class: Metabolism > Nucleotide metabolism

Modules complete in this genome:
* PRPP biosynthesis, ribose-5P => PRPP (M00005)
